Phosphotransferase system (PTS) - Fibrobacter succinogenes
KEGG pathway fsc02060
Organism: Fibrobacter succinogenes (Prokaryotes > Bacteria > Fibrobacterota > Fibrobacter)
Genes are placed on KEGG's reference pathway by orthology. The organism may not use every step.
Only part of this genome's gene assignments is listed here.
Class: Environmental Information Processing > Membrane transport

[Interactions and regulation (reference wiring, genes placed by orthology)]
* ptsI activates ptsH by phosphorylation.
* FSU_2392 [fruK] is linked to beta-D-Fructose 1,6-bisphosphate (relation type not given).
* Nitrogen is linked to FSU_0100 [ptsN] (relation type not given).

[Genes]
* FSU_2392: carbohydrate kinase, PfkB family [K00882; EC 2.7.1.56]
* ptsH (FSU_1448): phosphocarrier protein HPr [K02784]
* FSU_0100: nitrogen PTS system EIIA component [K02806; EC 2.7.1.-]
* ptsI (FSU_1447): phosphoenolpyruvate-protein phosphotransferase [K08483; EC 2.7.3.9]
